MapMan bin: Protein modification > acetylation > NatA N-terminal acetylase complex > auxiliary component NAA15
Species: Populus trichocarpa
Database: MapMan bin assignment (PLAZA 5.0)
Identifier: 18.2.1.2
Parent bin: Protein modification > acetylation > NatA N-terminal acetylase complex

Genes assigned to this bin (2):
- LOC7475740 (N-terminal acetyltransferase A complex auxiliary subunit NAA15)
- LOC7490986 (N-terminal acetyltransferase A complex auxiliary subunit NAA15)
